Subunit: IVL
Organism: Homo sapiens

Predicted complexes listed under this subunit:
1. PPL, S100A9, IVL [hu.MAP]
2. S100A8, IVL, GM2A [hu.MAP]
3. A2ML1, IVL, SERPINB4 [hu.MAP3]
4. IVL, GM2A, TYMP, CALML5 [hu.MAP2]
5. PPL, S100A9, IVL, TYMP, LCN2, TRIM29, EVPL [hu.MAP]
6. PPL, S100A9, IVL, TYMP, TRIM29, EVPL, CALML5 [hu.MAP]
7. CAPN9, IVL, CLEC2L, GM2A, TYMP, SERPINB3, CALML5 [hu.MAP2]
8. CSTA, KRT1, IVL, DSP, PI3, LORICRIN, EVPL [CFinder, Compleat]
9. PPL, ANXA1, S100A9, IVL, TYMP, LCN2, TRIM29, EVPL, CALML5 [hu.MAP]
10. CSTA, KRT1, IVL, KRT5, DSP, PI3, LORICRIN, EVPL, SPRR3 [CFinder, Compleat]